# Cellular respiration > tricarboxylic acid cycle > succinate dehydrogenase complex > components > flavoprotein component SDH1

Organism: Dioscorea dumetorum
Source: MapMan bin assignment (PLAZA 5.0)

Genes assigned to this bin (1):
- DDU801G0120

Identifier: 2.3.6.1.1
Parent bin: Cellular respiration > tricarboxylic acid cycle > succinate dehydrogenase complex > components
